Exchange/demand reaction in Bifidobacterium longum ERR2230120
Subsystem of AGORA2 Bifidobacterium longum ERR2230120, a genome-scale metabolic model of Bifidobacterium longum ERR2230120, version 2.01. It holds 167 reactions and 102 genes.

1. Demand for ATP, Cytosolic (DM_atp_c_)
   ATP + H2O -> ADP + H+ + phosphate  (cytosol)

2. DNA replication (dreplication)
   -> DNA replication  (cytosol)
   Genes: unknown gene and ERR2230120.contigs.RAST.CDS.1644 and unknown gene and ERR2230120.contigs.RAST.CDS.318 and ERR2230120.contigs.RAST.CDS.2017 and ERR2230120.contigs.RAST.CDS.796 and ERR2230120.contigs.RAST.CDS.1379 and ERR2230120.contigs.RAST.CDS.860 and ERR2230120.contigs.RAST.CDS.225 and ERR2230120.contigs.RAST.CDS.557 and ERR2230120.contigs.RAST.CDS.801 and ERR2230120.contigs.RAST.CDS.2030 and ERR2230120.contigs.RAST.CDS.322 and ERR2230120.contigs.RAST.CDS.859 and ERR2230120.contigs.RAST.CDS.481 and unknown gene and ERR2230120.contigs.RAST.CDS.317 and (ERR2230120.contigs.RAST.CDS.1495 or ERR2230120.contigs.RAST.CDS.1959) and ERR2230120.contigs.RAST.CDS.8 and unknown gene and ERR2230120.contigs.RAST.CDS.2015 and ERR2230120.contigs.RAST.CDS.880 and ERR2230120.contigs.RAST.CDS.321

3. Protein biosynthesis (pbiosynthesis)
   -> Protein biosynthesis  (cytosol)
   Genes: ERR2230120.contigs.RAST.CDS.433 and ERR2230120.contigs.RAST.CDS.247 and ERR2230120.contigs.RAST.CDS.660 and unknown gene and ERR2230120.contigs.RAST.CDS.425 and unknown gene and ERR2230120.contigs.RAST.CDS.642 and ERR2230120.contigs.RAST.CDS.251 and ERR2230120.contigs.RAST.CDS.1640 and ERR2230120.contigs.RAST.CDS.1948 and ERR2230120.contigs.RAST.CDS.417 and ERR2230120.contigs.RAST.CDS.865 and ERR2230120.contigs.RAST.CDS.416 and ERR2230120.contigs.RAST.CDS.429 and ERR2230120.contigs.RAST.CDS.650 and ERR2230120.contigs.RAST.CDS.1946 and ERR2230120.contigs.RAST.CDS.1958 and ERR2230120.contigs.RAST.CDS.521 and ERR2230120.contigs.RAST.CDS.419 and ERR2230120.contigs.RAST.CDS.418 and ERR2230120.contigs.RAST.CDS.423 and ERR2230120.contigs.RAST.CDS.428 and ERR2230120.contigs.RAST.CDS.1542 and ERR2230120.contigs.RAST.CDS.1824 and ERR2230120.contigs.RAST.CDS.1045 and ERR2230120.contigs.RAST.CDS.2003 and ERR2230120.contigs.RAST.CDS.420 and ERR2230120.contigs.RAST.CDS.444 and ERR2230120.contigs.RAST.CDS.411 and ERR2230120.contigs.RAST.CDS.277 and ERR2230120.contigs.RAST.CDS.1300 and ERR2230120.contigs.RAST.CDS.1840 and ERR2230120.contigs.RAST.CDS.422 and ERR2230120.contigs.RAST.CDS.424 and ERR2230120.contigs.RAST.CDS.1571 and unknown gene and ERR2230120.contigs.RAST.CDS.864 and ERR2230120.contigs.RAST.CDS.381 and ERR2230120.contigs.RAST.CDS.385 and ERR2230120.contigs.RAST.CDS.431 and ERR2230120.contigs.RAST.CDS.436 and ERR2230120.contigs.RAST.CDS.1588 and ERR2230120.contigs.RAST.CDS.323 and ERR2230120.contigs.RAST.CDS.397 and ERR2230120.contigs.RAST.CDS.259 and ERR2230120.contigs.RAST.CDS.1937 and ERR2230120.contigs.RAST.CDS.440 and ERR2230120.contigs.RAST.CDS.1893 and ERR2230120.contigs.RAST.CDS.1327 and ERR2230120.contigs.RAST.CDS.430 and ERR2230120.contigs.RAST.CDS.386 and ERR2230120.contigs.RAST.CDS.442 and ERR2230120.contigs.RAST.CDS.410 and ERR2230120.contigs.RAST.CDS.1182 and ERR2230120.contigs.RAST.CDS.1957 and ERR2230120.contigs.RAST.CDS.435 and ERR2230120.contigs.RAST.CDS.421 and ERR2230120.contigs.RAST.CDS.441 and ERR2230120.contigs.RAST.CDS.522 and ERR2230120.contigs.RAST.CDS.434 and ERR2230120.contigs.RAST.CDS.229 and ERR2230120.contigs.RAST.CDS.1960 and ERR2230120.contigs.RAST.CDS.427 and unknown gene and ERR2230120.contigs.RAST.CDS.649 and ERR2230120.contigs.RAST.CDS.432 and unknown gene and ERR2230120.contigs.RAST.CDS.1947 and ERR2230120.contigs.RAST.CDS.213 and ERR2230120.contigs.RAST.CDS.1509 and ERR2230120.contigs.RAST.CDS.1446 and ERR2230120.contigs.RAST.CDS.1328 and ERR2230120.contigs.RAST.CDS.479 and ERR2230120.contigs.RAST.CDS.426 and ERR2230120.contigs.RAST.CDS.1841 and ERR2230120.contigs.RAST.CDS.1635 and ERR2230120.contigs.RAST.CDS.750

4. RNA transcription (rtranscription)
   -> RNA transcription  (cytosol)
   Genes: ERR2230120.contigs.RAST.CDS.443 and ERR2230120.contigs.RAST.CDS.802 and ERR2230120.contigs.RAST.CDS.1442 and ERR2230120.contigs.RAST.CDS.89 and unknown genes and ERR2230120.contigs.RAST.CDS.452 and ERR2230120.contigs.RAST.CDS.335 and ERR2230120.contigs.RAST.CDS.1890 and ERR2230120.contigs.RAST.CDS.258 and ERR2230120.contigs.RAST.CDS.1441 and unknown gene and ERR2230120.contigs.RAST.CDS.324

Boundary reactions, cytosol, leaves the system: 4-Hydroxy-benzyl alcohol; 5-deoxyribose; 5-Methylthio-D-ribose; glycolaldehyde; Menaquinol 7; Menaquinol 8.

Boundary reactions, cytosol, both ways: 4,5-dihydroxy-2,3-pentanedione; Produced biomass; Peptidoglycan polymer (n-1 subunits); 5,6-Dimethylbenzimidazole.

Boundary reactions, extracellular space, both ways: (S)-propane-1,2-diol; meso-2,6-Diaminoheptanedioate; 4-Aminobutanoate; 4-Aminobenzoate; 5-Methyltetrahydrofolate; chenodeoxycholate; lithocholate; taurolithocholate; glycolithocholate; Glycodeoxycholic Acid; Valeric Acid; Acetate; Acetaldehyde; N-acetyl-D-glucosamine; Adenine; Adenosylcobalamin; L-alanine; L-alanyl-L-aspartate; L-alanyl-L-glutamine; L-alanyl-L-glutamate; L-alanylglycine; L-alanyl-L-histidine; L-alanyl-L-leucine; L-alanyl-L-threonine; L-arabinose; Larch arabinogalactan; Arabinotriose; Arbutin; L-aspartate; Biotin; n-butylamine; calcium(2+); Cob(I)alamin; Cadmium; L-cysteinylglycine; Cholate; Chloride; Carbon dioxide; Co2+; Cu2+; L-cysteine; deoxycholic acid; Dextrin; glycochenodeoxycholate; Dimethylamine; 2-deoxy-D-ribose; Ethanol; Fe2+; Fe3+; Folate; Formate; D-Fructose; Fumarate; D-Galactose; D-Galactosamine; galactitol; D-Glucosamine; glycocholate; D-glucose; D-glucuronate; L-glutamate; Glycine; Glycyl-L-asparagine; Glycyl-L-aspartate; Glycerol; Gly-Cys; Glycyl-L-glutamine; Glycyl-L-glutamate; Glycylleucine; Glycyl-L-methionine; Glycylphenylalanine; Glycylproline; Glycyl-L-tyrosine; Guanine; proton; Water; Hg2+; L-histidine; Hypoxanthine; L-isoleucine; Isomaltose, Brachiose; potassium; Kestose (2 fru, 1 glc inulin-type fructo-oligosaccharide); Kestopentaose (4 fru, 1 glc inulin-type fructo-oligosaccharide); Kestotetraose (3 fru, 1 glc inulin-type fructo-oligosaccharide); L-lactate; Lactose; L-leucine; L-lysine; Maltose; Maltohexaose; maltotriose; D-Mannose; mannotriose (beta-1,4); Melibiose; D-Methionine; L-methionine; L-methionyl-L-alanine; L-methionine-R-sulfoxide; L-Methionine Sulfoxide; magnesium; Mn2+; D-Mannitol; Menaquinone 7; Menaquinone 8; Sodium; Nicotinate; Ammonium; Nitrate; L-Norvaline; O2; octadecanoate (n-C18:0); Orotate; Lead; 2-phenylethanamine; L-phenylalanine; Protoheme; hydrogenphosphate; (R)-Pantothenate; Diphosphate; L-proline; Pyridoxamine; Pyridoxal; Pyridoxine; Raffinose; D-ribose; Riboflavin; L-Rhamnose; Salicin; D-glucitol; L-serine; sulfate; Spermidine; Stachyose; Succinate; Sucrose; Taurine; taurocholate; taurochenodeoxycholate; Taurodeoxycholic acid; 5,6,7,8-Tetrahydrofolate; Thiamin; L-threonine; Trehalose; L-tryptophan; D-Turanose; L-tyrosine; Urea; L-valine; Xanthine.

Boundary reactions, extracellular space, both ways: aldehydo-D-xylose; Xylooligosaccharide, xylotetraose; Zinc.